Organism: Caldilinea aerophila DSM 14535 = NBRC 104270. Proteins placed by automatic annotation (unreviewed entries).

Member: diacylglycerol O-acyltransferase (EC 2.3.1.20). Genes: CLDAP_02340 (I0HZ36)
  an acyl-CoA + a 1,2-diacyl-sn-glycerol = a triacyl-sn-glycerol + CoA [RHEA:10868]

Pathway: triacylglycerol biosynthesis (glycerolipid metabolism) in Caldilinea aerophila DSM 14535 = NBRC 104270.
